Organism: Enterocloster bolteae 90A9. Proteins placed by automatic annotation (unreviewed entries).

Member: glycine hydroxymethyltransferase (EC 2.1.2.1). Genes: glyA (HMPREF1085_05054, R0A2P8), glyA (HMPREF1085_00447, R0CAB5)
  (6R)-5,10-methylene-5,6,7,8-tetrahydrofolate + glycine + H2O = (6S)-5,6,7,8-tetrahydrofolate + L-serine [RHEA:15481]
Member: methylenetetrahydrofolate reductase (NADH) (EC 1.5.1.54); methylenetetrahydrofolate reductase [NAD(P)H] (EC 1.5.1.20). Genes: HMPREF1085_01722 (R0C4N6), HMPREF1085_00288 (R0C891)
  (6S)-5-methyl-5,6,7,8-tetrahydrofolate + NAD(+) = (6R)-5,10-methylene-5,6,7,8-tetrahydrofolate + NADH + H(+) [RHEA:19821]
Member: formate--tetrahydrofolate ligase (EC 6.3.4.3). Genes: fhs (HMPREF1085_01517, R0C2E8)
  (6S)-5,6,7,8-tetrahydrofolate + formate + ATP = (6R)-10-formyltetrahydrofolate + ADP + phosphate [RHEA:20221]
Member: methenyltetrahydrofolate cyclohydrolase (EC 3.5.4.9); methylenetetrahydrofolate dehydrogenase (NADP(+)) (EC 1.5.1.5). Genes: folD (HMPREF1085_02758, R0C017)
  (6R)-5,10-methenyltetrahydrofolate + H2O = (6R)-10-formyltetrahydrofolate + H(+) [RHEA:23700]
  (6R)-5,10-methylene-5,6,7,8-tetrahydrofolate + NADP(+) = (6R)-5,10-methenyltetrahydrofolate + NADPH [RHEA:22812]

Pathway: tetrahydrofolate interconversion (one-carbon metabolism) in Enterocloster bolteae 90A9.
